A KEGG organism pathway
Organism: Spiroplasma diminutum (Prokaryotes > Bacteria > Mycoplasmatota > Spiroplasma)
Projected from a reference pathway through KEGG orthologs, so not all of it need apply to this organism.

Genes
- pstS (SDIMI_v3c06750): phosphate ABC transporter substrate-binding protein [K02040]
- dnaA (SDIMI_v3c00010): chromosomal replication initiation protein [K02313]

The pathway described above: Two-component system - Spiroplasma diminutum
KEGG pathway sdi02020
Class: Environmental Information Processing > Signal transduction

Two-component signal transduction systems enable bacteria to sense, respond, and adapt to changes in their environment or in their intracellular state. Each two-component system consists of a sensor protein-histidine kinase (HK) and a response regulator (RR). In the prototypical two-component pathway, the sensor HK phosphorylates its own conserved His residue in response to a signal(s) in the environment. Subsequently, the phosphoryl group of HK is transferred onto a specific Asp residue on the RR. The activated RR can then effect changes in cellular physiology, often by regulating gene expression. Two-component pathways thus often enable cells to sense and respond to stimuli by inducing changes in transcription.
